Molybdopterin biosynthesis in Halorientalis regularis

Class: Cofactor biosynthesis. Proteins placed by automatic annotation (unreviewed entries).

Member: GTP 3',8-cyclase (EC 4.1.99.22). Genes: moaA (SAMN05216218_108171, A0A1G7N3W7)
  GTP + AH2 + S-adenosyl-L-methionine = (8S)-3',8-cyclo-7,8-dihydroguanosine 5'-triphosphate + 5'-deoxyadenosine + L-methionine + A + H(+) [RHEA:49576]
Member: cyclic pyranopterin monophosphate synthase (EC 4.6.1.17). Genes: moaC (SAMN05216218_109137, A0A1G7NTY9)
  (8S)-3',8-cyclo-7,8-dihydroguanosine 5'-triphosphate = cyclic pyranopterin phosphate + diphosphate [RHEA:49580]
Other members. Genes: SAMN05216218_107221 (A0A1G7MCR9), SAMN05216218_107222 (A0A1G7MEP4)
